Exopolysaccharide biosynthesis - Geovibrio thiophilus
KEGG pathway gtl00543
Organism: Geovibrio thiophilus (Prokaryotes > Bacteria > Deferribacterota > Geovibrio)
Projected from a reference pathway through KEGG orthologs, so not all of it need apply to this organism.
Class: Metabolism > Glycan biosynthesis and metabolism

Genes:
* cysE (EP073_01650): serine O-acetyltransferase [K00640; EC 2.3.1.30]
